Pathway: Wnt signaling pathway - Colobus angolensis palliatus (Angola colobus)
KEGG pathway cang04310
Organism: Colobus angolensis palliatus (Angola colobus) (Eukaryotes > Animals > Mammals > Primates)
The steps and any description are KEGG's general ones. This genome's genes are matched to them by orthology.
Class: Environmental Information Processing > Signal transduction

[Interactions and regulation (reference wiring, genes placed by orthology)]
  RSPO1 group (RSPO1, RSPO2, RSPO3, RSPO4) is linked to LGR4/LGR5/LGR6 (relation type not given).
  RSPO1 group inhibits RNF43 and ZNRF3.
  ZNRF3 inhibits FZD2 group (FZD2, FZD3, FZD4, FZD5, FZD8, FZD6, FZD7, FZD1, FZD9, FZD10).
  FZD2 group acts indirectly on DVL3/DVL1/DVL2.
  DVL3/DVL1/DVL2 inhibits GSK3B.
  DVL3/DVL1/DVL2 binds CSNK2A2/CSNK2A1/CSNK2B.
  GSK3B binds FRAT2.
  GSK3B inhibits CTNNB1 by phosphorylation.
  FRAT2 binds DVL3/DVL1/DVL2.
  CTNNB1 activates TCF7 group (TCF7, TCF7L1, TCF7L2, LEF1).
  TCF7 group induces expression of MYC, JUN, FOSL1, CCND1/CCND2/CCND3, PPARD and MMP7.
  RNF43 inhibits FZD2 group.
  PORCN activates WNT2B group (WNT2B, WNT2, WNT3, WNT3A, WNT4, WNT5B, WNT5A, WNT6, WNT7B, WNT7A, WNT8A, WNT8B, WNT9B, WNT10A, WNT10B, WNT11, WNT16, WNT1).
  WNT2B group activates FZD2 group and LRP5/LRP6.
  LRP5/LRP6 binds FZD2 group.
  CER1 inhibits WNT2B group.
  NOTUM inhibits WNT2B group.
  SERPINF1 inhibits LRP5/LRP6.
  SFRP1 group (SFRP1, SFRP2, FRZB, SFRP4, SFRP5) inhibits WNT2B group and FZD2 group.
  CXXC4 inhibits DVL3/DVL1/DVL2.
  PRKACG/PRKACA/PRKACB binds PSEN1.
  PRKACG/PRKACA/PRKACB inhibits GSK3B.
  PRKACG/PRKACA/PRKACB phosphorylates CTNNB1.
  PSEN1 activates CTNNB1.
  CSNK1A1/CSNK1A1L binds AXIN1/AXIN2 and CTNNB1.
  AXIN1/AXIN2 binds 105527785 [CSNK1E], DVL3/DVL1/DVL2, GSK3B, APC/APC2 and CTNNB1.
  APC/APC2 binds CTNNB1 and DVL3/DVL1/DVL2.
  LZTS2 inhibits CTNNB1.
  MAP3K7 phosphorylates NLK.
  NLK inhibits TCF7 group by phosphorylation.
  CHD8 inhibits CTNNB1.
  RUVBL1 binds TCF7 group and CTNNB1.
  SMAD4 activates TCF7 group.
  CREBBP/EP300 binds TCF7 group.
  WIF1 inhibits WNT2B group.
  DKK1/DKK2/DKK4 inhibits LRP5/LRP6.
  SOST inhibits LRP5/LRP6.
  BAMBI activates LRP5/LRP6 and FZD2 group by binding.
  BAMBI activates DVL3/DVL1/DVL2.
  APCDD1/APCDD1L inhibits WNT2B group and LRP5/LRP6.
  NKD1/NKD2 activates DVL3/DVL1/DVL2.
  NKD1/NKD2 inhibits DVL3/DVL1/DVL2.
  DVL3/DVL1/DVL2 acts indirectly on RAC1 group (RAC1, RAC2, RAC3, 105514391 [RAC1]).
  DVL3/DVL1/DVL2 binds VANGL1/VANGL2 and PRICKLE1 group (PRICKLE1, PRICKLE4, PRICKLE3, PRICKLE2).
  PRICKLE1 group binds VANGL1/VANGL2.
  RAC1 group activates MAPK8/MAPK10/MAPK9.
  SENP2 inhibits DVL3/DVL1/DVL2.
  TP53 acts indirectly on SIAH1/105525079 [SIAH1].
  SIAH1/105525079 [SIAH1] binds 105527530 [CACYBP] and CTNNB1.
  105527530 [CACYBP] binds SKP1/105508650 [SKP1].
  SKP1/105508650 [SKP1] binds TBL1XR1/TBL1X.
  TBL1XR1/TBL1X binds APC/APC2.
  TBL1XR1/TBL1X ubiquitinates CTNNB1.
  APC/APC2 binds SKP1/105508650 [SKP1].
  BTRC/FBXW11 ubiquitinates CTNNB1.
  BTRC/FBXW11 binds SKP1/105508650 [SKP1].
  SKP1/105508650 [SKP1] binds CUL1.
  CUL1 binds RBX1.
  CTNNBIP1 inhibits CTNNB1.
  MCC inhibits CCAR2.
  CCAR2 inhibits SIRT1.
  SIRT1 inhibits CTNNB1.
  SOX17 inhibits TCF7 group.
  CTBP2/CTBP1 inhibits TCF7 group.
  TLE3 group (TLE3, TLE4, TLE1, TLE6, TLE2, 105526411 [GRO]) inhibits TCF7 group.
  CTNND2 inhibits TCF7 group.
  RHOC/RHOA acts indirectly on MAPK8/MAPK10/MAPK9.
  RHOC/RHOA dissociates from DAAM2/DAAM1.
  RHOC/RHOA activates ROCK2.
  DAAM2/DAAM1 binds DVL3/DVL1/DVL2.
  WNT11 activates FZD2 group.
  FZD2 group binds GPC4, ROR1/ROR2 and RYK.
  105518154 [INVS] binds DVL3/DVL1/DVL2.
  WNT5B/WNT5A activates FZD2 group.
  FZD2 group acts indirectly on PLCB2 group (PLCB2, PLCB1, PLCB3, PLCB4).
  PLCB2 group is linked to CAMK2G group (CAMK2G, CAMK2A, CAMK2B, CAMK2D), PPP3CB group (PPP3CB, PPP3CC, PPP3CA, PPP3R2) and PRKCA/PRKCB/PRKCG via Calcium cation.
  PPP3CB group dephosphorylates NFATC1 group (NFATC1, NFATC2, NFATC3, NFATC4).

[Genes]
  PORCN (105515021): protein-cysteine N-palmitoyltransferase porcupine isoform X1 [K00181; EC 2.3.1.250]
  WNT2B (105505351): protein Wnt-2b isoform X1 [K00182]
  WNT2 (105508518): protein Wnt-2 [K00182]
  WNT3 (105520280): proto-oncogene Wnt-3 [K00312]
  WNT3A (105524998): protein Wnt-3a [K00312]
  WNT4 (105505976): protein Wnt-4 [K00408]
  WNT5B (105503903): protein Wnt-5b isoform X1 [K00444]
  WNT5A (105515434): protein Wnt-5a isoform X1 [K00444]
  WNT6 (105504714): protein Wnt-6 [K00445]
  WNT7B (105506562): protein Wnt-7b [K00572]
  WNT7A (105517901): protein Wnt-7a [K00572]
  WNT8A (105506967): protein Wnt-8a [K00714]
  WNT8B (105507141): protein Wnt-8b [K00714]
  WNT9B (105520282): protein Wnt-9b [K01064]
  WNT10A (105504785): protein Wnt-10a [K01357]
  WNT10B (105507641): protein Wnt-10b [K01357]
  WNT11 (105511852): protein Wnt-11 [K01384]
  MMP7 (105500937): matrilysin [K01397; EC 3.4.24.23]
  WNT16 (105508531): protein Wnt-16 [K01558]
  CER1 (105503484): cerberus 1 [K01645]
  WIF1 (105502630): WNT inhibitory factor 1 [K01691]
  APC (105523472): adenomatous polyposis coli protein isoform X1 [K02085]
  APC2 (105527685): adenomatous polyposis coli protein 2 [K02085]
  CTNNB1 (105518088): catenin beta-1 isoform X1 [K02105]
  AXIN1 (105524707): axin-1 [K02157]
  DKK1 (105509528): dickkopf-related protein 1 [K02165]
  DKK2 (105514390): dickkopf-related protein 2 [K02165]
  DKK4 (105525121): dickkopf-related protein 4 [K02165]
  SFRP1 (105525200): secreted frizzled-related protein 1 [K02166]
  SFRP2 (105524471): secreted frizzled-related protein 2 [K02176]
  SFRP4 (105513606): secreted frizzled-related protein 4 [K02185]
  SFRP5 (105518299): secreted frizzled-related protein 5 [K02222]
  FZD2 (105510410): frizzled-2 [K02235]
  FZD3 (105513645): frizzled-3 [K02329]
  DVL3 (105514470): segment polarity protein dishevelled homolog DVL-3 isoform X1 [K02353]
  DVL1 (105522019): segment polarity protein dishevelled homolog DVL-1 isoform X1 [K02353]
  DVL2 (105523586): segment polarity protein dishevelled homolog DVL-2 isoform X1 [K02353]
  FZD4 (105509307): frizzled-4 [K02354]
  FZD5 (105517355): frizzled-5 [K02375]
  FZD8 (105521864): frizzled-8 [K02375]
  FZD6 (105503962): frizzled-6 isoform X1 [K02376]
  FZD7 (105517398): frizzled-7 [K02432]
  FZD1 (105521875): frizzled-1 [K02432]
  TCF7 (105518212): LOW QUALITY PROTEIN: transcription factor 7 [K02620]
  PRKCA (105503488): protein kinase C alpha type [K02677; EC 2.7.11.13]
  FZD9 (105503772): frizzled-9 [K02842]
  FZD10 (105525538): frizzled-10 [K02842]
  LRP5 (105512067): low-density lipoprotein receptor-related protein 5 isoform X1 [K03068]
  LRP6 (105520153): low-density lipoprotein receptor-related protein 6 isoform X1 [K03068]
  GSK3B (105510739): glycogen synthase kinase-3 beta isoform X1 [K03083; EC 2.7.11.26]
  105508650: S-phase kinase-associated protein 1-like isoform X1 [K03094]
  SKP1 (105518214): S-phase kinase-associated protein 1 [K03094]
  FRAT2 (105518300): GSK-3-binding protein FRAT2 [K03096]
  CSNK2A2 (105509552): casein kinase II subunit alpha' [K03097; EC 2.7.11.1]
  CSNK2A1 (105524962): casein kinase II subunit alpha isoform X1 [K03097; EC 2.7.11.1]
  CSNK2B (105513740): casein kinase II subunit beta isoform X1 [K03115]
  WNT1 (105507640): proto-oncogene Wnt-1 [K03209]
  NKD1 (105514966): protein naked cuticle homolog 1 [K03213]
  NKD2 (105519705): protein naked cuticle homolog 2 [K03213]
  CXXC4 (105512690): Dvl-binding protein IDAX [K03344]
  SENP2 (105519846): LOW QUALITY PROTEIN: sentrin-specific protease 2 [K03345; EC 3.4.22.68]
  CUL1 (105511282): cullin-1 [K03347]
  BTRC (105507174): F-box/WD repeat-containing protein 1A [K03362]
  FBXW11 (105515845): F-box/WD repeat-containing protein 11 isoform X1 [K03362]
  RBX1 (105527741): E3 ubiquitin-protein ligase RBX1 isoform X1 [K03868; EC 2.3.2.32]
  LGR5 (105502688): leucine-rich repeat-containing G protein-coupled receptor 5 [K04308]
  LGR4 (105507707): leucine-rich repeat-containing G protein-coupled receptor 4 [K04309]
  PRKACG (105516624): cAMP-dependent protein kinase catalytic subunit gamma [K04345; EC 2.7.11.11]
  PRKACA (105519745): cAMP-dependent protein kinase catalytic subunit alpha isoform X1 [K04345; EC 2.7.11.11]
  PRKACB (105521806): cAMP-dependent protein kinase catalytic subunit beta isoform X1 [K04345; EC 2.7.11.11]
  PPP3CB (105501948): serine/threonine-protein phosphatase 2B catalytic subunit beta isoform isoform X1 [K04348; EC 3.1.3.16]
  PPP3CC (105510183): serine/threonine-protein phosphatase 2B catalytic subunit gamma isoform isoform X1 [K04348; EC 3.1.3.16]
  PPP3CA (105512672): serine/threonine-protein phosphatase 2B catalytic subunit alpha isoform isoform X1 [K04348; EC 3.1.3.16]
  MYC (105509076): myc proto-oncogene protein [K04377]
  AXIN2 (105514689): axin-2 [K04385]
  RAC1 (105506322): ras-related C3 botulinum toxin substrate 1 [K04392]
  105514391: ras-related C3 botulinum toxin substrate 1-like [K04392]
  MAP3K7 (105511739): mitogen-activated protein kinase kinase kinase 7 isoform X1 [K04427; EC 2.7.11.25]
  MAPK8 (105517705): mitogen-activated protein kinase 8 [K04440; EC 2.7.11.24]
  MAPK10 (105518701): mitogen-activated protein kinase 10 isoform X1 [K04440; EC 2.7.11.24]
  MAPK9 (105519528): mitogen-activated protein kinase 9 isoform X1 [K04440; EC 2.7.11.24]
  NFATC1 (105506313): nuclear factor of activated T-cells, cytoplasmic 1 [K04446]
  JUN (105511418): transcription factor AP-1 [K04448]
  TP53 (105523626): cellular tumor antigen p53 isoform X1 [K04451]
  NLK (105510815): serine/threonine-protein kinase NLK [K04468; EC 2.7.11.24]
  TCF7L1 (105527514): transcription factor 7-like 1 isoform X1 [K04490]
  TCF7L2 (105501828): transcription factor 7-like 2 [K04491]
  LEF1 (105514397): lymphoid enhancer-binding factor 1 isoform X1 [K04492]
  CTNNBIP1 (105507335): beta-catenin-interacting protein 1 (inhibitor of beta-catenin and Tcf-4) [K04493]
  CHD8 (105503823): chromodomain helicase DNA binding protein 8 [K04494; EC 5.6.2.-]
  SOX17 (105508686): transcription factor SOX17 (SOX group F) [K04495]
  CTBP2 (105503335): C-terminal-binding protein 2 isoform X1 [K04496; EC 1.1.1.428]
  CTBP1 (105508025): C-terminal-binding protein 1 [K04496; EC 1.1.1.428]
  TLE3 (105510499): groucho [K04497]
  TLE4 (105520737): groucho [K04497]
  TLE1 (105522904): groucho [K04497]
  105526411: groucho [K04497]
  TLE6 (105527704): groucho [K04497]
  TLE2 (105527705): groucho [K04497]
  CREBBP (105517600): CREB-binding protein [K04498; EC 2.3.1.48]
  EP300 (105527738): LOW QUALITY PROTEIN: histone acetyltransferase p300 [K04498; EC 2.3.1.48]
  RUVBL1 (105517952): ruvB-like 1 isoform X1 [K04499; EC 5.6.2.4]
  SMAD4 (105502346): mothers against decapentaplegic homolog 4 [K04501]
  FOSL1 (105512142): fos-like antigen 1 [K04502]
  CCND1 (105512055): G1/S-specific cyclin-D1 isoform X1 [K04503]
  PPARD (105514190): peroxisome proliferator-activated receptor delta [K04504]
  PSEN1 (105517190): presenilin-1 isoform X1 [K04505; EC 3.4.23.-]
  SIAH1 (105519283): E3 ubiquitin-protein ligase SIAH1 isoform X1 [K04506; EC 2.3.2.27]
  105525079: E3 ubiquitin-protein ligase SIAH1-like [K04506; EC 2.3.2.27]
  105527530: calcyclin-binding protein-like [K04507]
  TBL1XR1 (105513284): transducin (beta)-like 1 [K04508]
  TBL1X (105518067): transducin (beta)-like 1 [K04508]
  VANGL1 (105505304): vang-like [K04510]
  VANGL2 (105522966): vang-like [K04510]
  PRICKLE1 (105507573): prickle [K04511]
  PRICKLE4 (105513055): prickle [K04511]
  PRICKLE3 (105514991): prickle [K04511]
  PRICKLE2 (105515381): prickle [K04511]
  DAAM2 (105513406): dishevelled associated activator of morphogenesis [K04512]
  DAAM1 (105526030): dishevelled associated activator of morphogenesis [K04512]
  RHOC (105505346): rho-related GTP-binding protein RhoC isoform X1 [K04513]
  RHOA (105509706): transforming protein RhoA isoform X1 [K04513]
  CAMK2G (105502029): calcium/calmodulin-dependent protein kinase type II subunit gamma [K04515; EC 2.7.11.17]
  CAMK2A (105504229): calcium/calmodulin-dependent protein kinase type II subunit alpha isoform X1 [K04515; EC 2.7.11.17]
  CAMK2B (105515058): calcium/calmodulin-dependent protein kinase type II subunit beta [K04515; EC 2.7.11.17]
  CAMK2D (105516259): calcium/calmodulin-dependent protein kinase type II subunit delta isoform X1 [K04515; EC 2.7.11.17]
  CELSR1 (105506585): cadherin EGF LAG seven-pass G-type receptor 1 [K04600]
  CELSR2 (105516096): LOW QUALITY PROTEIN: cadherin EGF LAG seven-pass G-type receptor 2 [K04601]
  CELSR3 (105509819): cadherin EGF LAG seven-pass G-type receptor 3 [K04602]
  ROR1 (105511340): tyrosine-protein kinase transmembrane receptor ROR1 [K05122; EC 2.7.10.1]
  ROR2 (105516023): tyrosine-protein kinase transmembrane receptor ROR2 [K05123; EC 2.7.10.1]
  RYK (105523409): tyrosine-protein kinase RYK [K05128; EC 2.7.10.1]
  PLCB2 (105505028): 1-phosphatidylinositol 4,5-bisphosphate phosphodiesterase beta-2 [K05858; EC 3.1.4.11]
  PLCB1 (105510999): 1-phosphatidylinositol 4,5-bisphosphate phosphodiesterase beta-1 [K05858; EC 3.1.4.11]
  PLCB3 (105512214): 1-phosphatidylinositol 4,5-bisphosphate phosphodiesterase beta-3 [K05858; EC 3.1.4.11]
  PLCB4 (105516588): 1-phosphatidylinositol 4,5-bisphosphate phosphodiesterase beta-4 isoform X1 [K05858; EC 3.1.4.11]
  PPP3R2 (105518142): calcineurin subunit B type 2 [K06268]
  RAC2 (105527808): ras-related C3 botulinum toxin substrate 2 [K07860]
  RAC3 (105527815): ras-related C3 botulinum toxin substrate 3 isoform X1 [K07861]
  GPC4 (105523447): glypican 4 [K08110]
  LGR6 (105504340): leucine-rich repeat-containing G protein-coupled receptor 6 [K08399]
  CSNK1A1 (105504217): casein kinase I isoform alpha isoform X1 [K08957; EC 2.7.11.1]
  CSNK1A1L (105512534): casein kinase I isoform alpha-like [K08957; EC 2.7.11.1]
  105527785: casein kinase I isoform epsilon [K08960; EC 2.7.11.1]
  CCND2 (105503930): G1/S-specific cyclin-D2 [K10151]
  CCND3 (105513014): G1/S-specific cyclin-D3 isoform X1 [K10152]
  BAMBI (105516871): BMP and activin membrane-bound inhibitor [K10162]
  SIRT1 (105501058): NAD-dependent protein deacetylase sirtuin-1 isoform X1 [K11411; EC 2.3.1.286]
  RNF43 (105520100): E3 ubiquitin-protein ligase RNF43 isoform X1 [K15694; EC 2.3.2.27]
  ZNRF3 (105506614): E3 ubiquitin-protein ligase ZNRF3 [K16273; EC 2.3.2.27]
  SOST (105510345): sclerostin [K16834]
  NFATC2 (105518380): nuclear factor of activated T-cells, cytoplasmic 2 [K17332]
  NFATC3 (105504622): nuclear factor of activated T-cells, cytoplasmic 3 [K17333]
  NFATC4 (105503713): nuclear factor of activated T-cells, cytoplasmic 4 [K17334]
  ROCK2 (105525318): rho-associated protein kinase 2 isoform X1 [K17388; EC 2.7.11.39]
  RSPO1 (105521200): R-spondin 1 [K19471]
  SERPINF1 (105521924): pigment epithelium-derived factor [K19614]
  105518154: inversin [K19626]
  PRKCB (105523456): protein kinase C beta type [K19662; EC 2.7.11.13]
  PRKCG (105524211): protein kinase C gamma type isoform X1 [K19663; EC 2.7.11.13]
  NOTUM (105527290): protein notum homolog [K19882; EC 3.1.1.98]
  ANKRD6 (105511734): ankyrin repeat domain-containing protein 6 [K21435]
  CCN4 (105509051): WNT1-inducible-signaling pathway protein 1 isoform X1 [K22471]
  RSPO2 (105525464): R-spondin 2 [K23097]
  RSPO3 (105525882): R-spondin 3 [K23098]
  RSPO4 (105512795): R-spondin 4 [K23099]
  CBY1 (105527781): protein chibby 1 [K23402]
  CTNND2 (105518690): catenin delta-2 [K23491]
  SMAD3 (105510522): mothers against decapentaplegic homolog 3 isoform X1 [K23605]
  FRZB (105522244): secreted frizzled-related protein 3 [K25481]
  CCDC88C (105517295): protein Daple [K25811]
  APCDD1 (105507903): protein APCDD1 [K25812]
  APCDD1L (105507990): protein APCDD1 [K25812]
  CCAR2 (105510186): cell cycle and apoptosis regulator protein 2 [K25816]
  LZTS2 (105507133): leucine zipper putative tumor suppressor 2 [K26471]
  MCC (105527353): colorectal mutant cancer protein [K26734]
